Organism: Triticum spelta subsp. spelta

Inferred computationally, by protein orthology, from the curated rice pathway; names of forms and residue numbers follow that pathway's proteins.

Steps (the source gives no order; links and order are inferred where one step's product is used by another):

1. FAD+propionyl-CoA->FADH2+Aacrylyl-CoA
Reaction: FAD + PROP-CoA -> FADH2 + acryloyl-CoA
Takes place in: mitochondrial matrix
Enzyme or catalyst: Homologues of acyl-coenzyme A oxidase (LOC_OS11G39220.1), oxidoreductase activity, acting on the CH-CH group of donors (EC 1.3)
Where:
  PROP-CoA = propionyl-CoA(4-)
  Homologues of acyl-coenzyme A oxidase (LOC_OS11G39220.1) = any of TraesTSP7B01G044100, TraesTSP7D01G250900, TraesTSP7A01G246100, TraesTSP7B01G141600, TraesTSP7D01G161500, TraesTSP7A01G150600
Next: step 2

2. acrylyl-CoA+H2O->3-hydroxypropionyl-CoA
Reaction: acryloyl-CoA + H2O -> 3-hydroxypropionyl-CoA
Takes place in: mitochondrial matrix
Enzyme or catalyst: Homologues of enoyl-CoA hydratase (LOC_Os02g17390), enoyl-CoA hydratase activity (EC 4.2.1.17)
Where:
  3-hydroxypropionyl-CoA = 3-hydroxypropanoyl-CoA
  Homologues of enoyl-CoA hydratase (LOC_Os02g17390) = any of TraesTSP3B01G109300, TraesTSP6A01G097800, TraesTSP3D01G090600, TraesTSP6D01G120300, TraesTSP6B01G167800

Genes (11): TraesTSP3B01G109300, TraesTSP3D01G090600, TraesTSP6A01G097800, TraesTSP6B01G167800, TraesTSP6D01G120300, TraesTSP7A01G150600, TraesTSP7A01G246100, TraesTSP7B01G044100, TraesTSP7B01G141600, TraesTSP7D01G161500, TraesTSP7D01G250900

Pathway: Beta-alanine biosynthesis II
Plant Reactome R-TSP-1119445; GO: obsolete beta-alanine biosynthetic process via 3-hydroxypropionate (GO:0033395)

Parent pathway: Amino acid biosynthesis